Organism: Acetobacterium bakii. Proteins placed by automatic annotation (unreviewed entries).

Sub-pathway: NH(3) and pyruvate from L-alanine
Step 1 of 1: alanine dehydrogenase (EC 1.4.1.1). Genes: AKG39_15350 (A0A0L6TXP8)
  L-alanine + NAD(+) + H2O = pyruvate + NH4(+) + NADH + H(+) [RHEA:18405]

Pathway: L-alanine degradation via dehydrogenase pathway (amino-acid degradation) in Acetobacterium bakii.
